MapMan bin: Carbohydrate metabolism > fermentation
Species: Actinidia chinensis
Database: MapMan bin assignment (PLAZA 5.0)
Identifier: 3.11
Parent bin: Carbohydrate metabolism
Child terms with annotated genes: Carbohydrate metabolism > fermentation > acetic acid biosynthesis (6); Carbohydrate metabolism > fermentation > lactic acid fermentation (2)

Carbohydrate metabolism > fermentation > acetic acid biosynthesis (6):
- Actinidia01707
- Actinidia03446
- Actinidia04981
- Actinidia06634
- Actinidia29513
- Actinidia33055

Carbohydrate metabolism > fermentation > lactic acid fermentation (2):
Actinidia14440, Actinidia02117
